Transport in unclassified Christensenellaceae-Catabacteriaceae (metagenomic species pangenome msp_0751)
Subsystem of Gut microbiome atlas model msp_0751, a genome-scale metabolic model of unclassified Christensenellaceae-Catabacteriaceae (metagenomic species pangenome msp_0751). It holds 144 reactions.
The model file names no subsystems; reactions are grouped by the subsystem or pathway that their identifiers have in BiGG, VMH, KEGG or MetaCyc, so a group may be only a fragment of its pathway.

reaction | equation | compartment | EC | gene rule | PMID
t_Cl | Cl- [boundary] <=> Cl- [cytosol] | several | - | - | -
t_Sulfate | Sulfate [boundary] <=> Sulfate [cytosol] | several | - | - | -
t_Cu2+ | Cu2+ [boundary] <=> Cu2+ [cytosol] | several | - | - | -
t_Mg | Mg [boundary] <=> Mg [cytosol] | several | - | - | -
t_Ca2+ | Ca2+ [boundary] <=> Ca2+ [cytosol] | several | - | - | -
t_NH3 | NH3 [boundary] <=> NH3 [cytosol] | several | - | - | -
t_H2O | H2O [boundary] <=> H2O [cytosol] | several | - | - | -
t_Biomass | Biomass [boundary] <=> Biomass [cytosol] | several | - | - | -
t_D-Lactate | D-Lactate [boundary] <=> D-Lactate [cytosol] | several | - | - | -
t_Ethanol | Ethanol [boundary] <=> Ethanol [cytosol] | several | - | - | -
t_Formate | Formate [boundary] <=> Formate [cytosol] | several | - | - | -
t_H2 | H2 [boundary] <=> H2 [cytosol] | several | - | - | -
t_L-Lactate | L-Lactate [boundary] <=> L-Lactate [cytosol] | several | - | - | -
t_Phosphate | Phosphate [boundary] <=> Phosphate [cytosol] | several | - | - | -
t_Propionate | Propionate [boundary] <=> Propionate [cytosol] | several | - | - | -
t_O2 | O2 [boundary] <=> O2 [cytosol] | several | - | - | -
t_D-Glucose | D-Glucose [boundary] <=> D-Glucose [cytosol] | several | - | - | -
t_CO2 | CO2 [boundary] <=> CO2 [cytosol] | several | - | - | -
t_Acetate | Acetate [boundary] <=> Acetate [cytosol] | several | - | - | -
t_Succinate | Succinate [boundary] <=> Succinate [cytosol] | several | - | - | -
t_H2S | H2S [boundary] <=> H2S [cytosol] | several | - | - | -
t_Fe2 | Fe2+ [boundary] <=> Fe2+ [cytosol] | several | - | - | -
t_fe3 | fe3 [boundary] <=> fe3 [cytosol] | several | - | - | -
t_Acetaldehyde | Acetaldehyde [boundary] <=> Acetaldehyde [cytosol] | several | - | - | -
t_Adenosine | Adenosine [boundary] <=> Adenosine [cytosol] | several | - | - | -
t_AMP | AMP [boundary] <=> AMP [cytosol] | several | - | - | -
t_Choline | Choline [boundary] <=> Choline [cytosol] | several | - | - | -
t_Cytidine | Cytidine [boundary] <=> Cytidine [cytosol] | several | - | - | -
t_Cytosine | Cytosine [boundary] <=> Cytosine [cytosol] | several | - | - | -
t_DAlanine | D-Alanine [boundary] <=> D-Alanine [cytosol] | several | - | - | -
t_Deoxyadenosine | Deoxyadenosine [boundary] <=> Deoxyadenosine [cytosol] | several | - | - | -
t_Deoxycytidine | Deoxycytidine [boundary] <=> Deoxycytidine [cytosol] | several | - | - | -
t_Deoxyguanosine | Deoxyguanosine [boundary] <=> Deoxyguanosine [cytosol] | several | - | - | -
t_Deoxyinosine | Deoxyinosine [boundary] <=> Deoxyinosine [cytosol] | several | - | - | -
t_Deoxyuridine | Deoxyuridine [boundary] <=> Deoxyuridine [cytosol] | several | - | - | -
t_DRibose | D-Ribose [boundary] <=> D-Ribose [cytosol] | several | - | - | -
t_GLUM | GLUM [boundary] <=> GLUM [cytosol] | several | - | - | -
t_Glycerol | Glycerol [boundary] <=> Glycerol [cytosol] | several | - | - | -
t_GSH | GSH [boundary] <=> GSH [cytosol] | several | - | - | -
t_Guanine | Guanine [boundary] <=> Guanine [cytosol] | several | - | - | -
t_H2S2O3 | H2S2O3 [boundary] <=> H2S2O3 [cytosol] | several | - | - | -
t_Heme | Heme [boundary] <=> Heme [cytosol] | several | - | - | -
t_Homocysteine | Homocysteine [boundary] <=> Homocysteine [cytosol] | several | - | - | -
t_HYXN | HYXN [boundary] <=> HYXN [cytosol] | several | - | - | -
t_Inosine | Inosine [boundary] <=> Inosine [cytosol] | several | - | - | -
t_LACT | LACT [boundary] <=> LACT [cytosol] | several | - | - | -
t_LAlanine | L-Alanine [boundary] <=> L-Alanine [cytosol] | several | - | - | -
t_LArabinose | L-Arabinose [boundary] <=> L-Arabinose [cytosol] | several | - | - | -
t_LArginine | L-Arginine [boundary] <=> L-Arginine [cytosol] | several | - | - | -
t_LAsparagine | L-Asparagine [boundary] <=> L-Asparagine [cytosol] | several | - | - | -
t_LAspartate | L-Aspartate [boundary] <=> L-Aspartate [cytosol] | several | - | - | -
t_LCysteine | L-Cysteine [boundary] <=> L-Cysteine [cytosol] | several | - | - | -
t_LGlutamate | L-Glutamate [boundary] <=> L-Glutamate [cytosol] | several | - | - | -
t_LGlutamine | L-Glutamine [boundary] <=> L-Glutamine [cytosol] | several | - | - | -
t_LHistidine | L-Histidine [boundary] <=> L-Histidine [cytosol] | several | - | - | -
t_LInositol | L-Inositol [boundary] <=> L-Inositol [cytosol] | several | - | - | -
t_LIsoleucine | L-Isoleucine [boundary] <=> L-Isoleucine [cytosol] | several | - | - | -
t_LLeucine | L-Leucine [boundary] <=> L-Leucine [cytosol] | several | - | - | -
t_LLysine | L-Lysine [boundary] <=> L-Lysine [cytosol] | several | - | - | -
t_LMethionine | L-Methionine [boundary] <=> L-Methionine [cytosol] | several | - | - | -
t_LPhenylalanine | L-Phenylalanine [boundary] <=> L-Phenylalanine [cytosol] | several | - | - | -
t_LThreonine | L-Threonine [boundary] <=> L-Threonine [cytosol] | several | - | - | -
t_LTryptophan | L-Tryptophan [boundary] <=> L-Tryptophan [cytosol] | several | - | - | -
t_LTyrosine | L-Tyrosine [boundary] <=> L-Tyrosine [cytosol] | several | - | - | -
t_LValine | L-Valine [boundary] <=> L-Valine [cytosol] | several | - | - | -
t_Maltose | Maltose [boundary] <=> Maltose [cytosol] | several | - | - | -
t_Niacin | Niacin [boundary] <=> Niacin [cytosol] | several | - | - | -
t_Ornithine | Ornithine [boundary] <=> Ornithine [cytosol] | several | - | - | -
t_PPi | PPi [boundary] <=> PPi [cytosol] | several | - | - | -
t_XAN | XAN [boundary] <=> XAN [cytosol] | several | - | - | -
t_(R)3Hydroxybutanoate | (R)-3-Hydroxybutanoate [boundary] <=> (R)-3-Hydroxybutanoate [cytosol] | several | - | - | -
t_1,3Propanediol | 1,3-Propanediol [boundary] <=> 1,3-Propanediol [cytosol] | several | - | - | -
t_5Deoxyadenosine | 5'-Deoxyadenosine [boundary] <=> 5'-Deoxyadenosine [cytosol] | several | - | - | -
t_Acetoacetate | Acetoacetate [boundary] <=> Acetoacetate [cytosol] | several | - | - | -
t_Citrate | Citrate [boundary] <=> Citrate [cytosol] | several | - | - | -
t_CysGly | Cys-Gly [boundary] <=> Cys-Gly [cytosol] | several | - | - | -
t_Glycine | Glycine [boundary] <=> Glycine [cytosol] | several | - | - | -
t_Glycolaldehyde | Glycolaldehyde [boundary] <=> Glycolaldehyde [cytosol] | several | - | - | -
t_LProline | L-Proline [boundary] <=> L-Proline [cytosol] | several | - | - | -
t_Methanol | Methanol [boundary] <=> Methanol [cytosol] | several | - | - | -
t_NAcetylDglucosamine | N-Acetyl-D-glucosamine [boundary] <=> N-Acetyl-D-glucosamine [cytosol] | several | - | - | -
t_Putrescine | Putrescine [boundary] <=> Putrescine [cytosol] | several | - | - | -
t_Pyridoxal | Pyridoxal [boundary] <=> Pyridoxal [cytosol] | several | - | - | -
t_Riboflavin | Riboflavin [boundary] <=> Riboflavin [cytosol] | several | - | - | -
t_Sorbitol | Sorbitol [boundary] <=> Sorbitol [cytosol] | several | - | - | -
t_Spermidine | Spermidine [boundary] <=> Spermidine [cytosol] | several | - | - | -
t_Sucrose | Sucrose [boundary] <=> Sucrose [cytosol] | several | - | - | -
t_Taurine | Taurine [boundary] <=> Taurine [cytosol] | several | - | - | -
t_Thiamin | Thiamin [boundary] <=> Thiamin [cytosol] | several | - | - | -
t_Thymidine | Thymidine [boundary] <=> Thymidine [cytosol] | several | - | - | -
t_Thyminose | Thyminose [boundary] <=> Thyminose [cytosol] | several | - | - | -
t_Uracil | Uracil [boundary] <=> Uracil [cytosol] | several | - | - | -
t_Uridine | Uridine [boundary] <=> Uridine [cytosol] | several | - | - | -
t_Mn2+ | Mn2+ [boundary] <=> Mn2+ [cytosol] | several | - | - | -
t_Formaldehyde | Formaldehyde [boundary] <=> Formaldehyde [cytosol] | several | - | - | -
t_Fumarate | Fumarate [boundary] <=> Fumarate [cytosol] | several | - | - | -
t_Adenine | Adenine [boundary] <=> Adenine [cytosol] | several | - | - | -
t_Nicotinamide | Nicotinamide [boundary] <=> Nicotinamide [cytosol] | several | - | - | -
t_Co2+ | Co2+ [boundary] <=> Co2+ [cytosol] | several | - | - | -
t_D-Arabinose | D-Arabinose [boundary] <=> D-Arabinose [cytosol] | several | - | - | -
t_D-Glutamate | D-Glutamate [boundary] <=> D-Glutamate [cytosol] | several | - | - | -
t_Chorismate | Chorismate [boundary] <=> Chorismate [cytosol] | several | - | - | -
t_Folate | Folate [boundary] <=> Folate [cytosol] | several | - | - | -
t_Siroheme | Siroheme [boundary] <=> Siroheme [cytosol] | several | - | - | -
t_Menaquinone 7 | Menaquinone 7 [boundary] <=> Menaquinone 7 [cytosol] | several | - | - | -
rxn13727: NADH dehydrogenase (menaquinone-7 & 4 protons) | NADH [cytosol] + 5 H+ [cytosol] + Menaquinone 7 [cytosol] => NAD [cytosol] + mql7 [cytosol] + 4 H+ [extracellularC] | several | 1.6.5.3 | - | -
rxn12665: NADH dehydrogenase (Menaquinone 7 & 2 protons) | NADH [cytosol] + 3 H+ [cytosol] + Menaquinone 7 [cytosol] => NAD [cytosol] + mql7 [cytosol] + 2 H+ [extracellularC] | several | - | - | -
t_2-Demethylmenaquinone 8 | 2-Demethylmenaquinone 8 [boundary] <=> 2-Demethylmenaquinone 8 [cytosol] | several | - | - | -
rxn08974: NADH dehydrogenase (demethylmenaquinone-8 & 3 protons) (periplasm) | NADH [cytosol] + 2-Demethylmenaquinone 8 [cytosol] + H+ [extracellularC] => NAD [cytosol] + 2-Demethylmenaquinol 8 [cytosol] | several | 1.6.5.3 | - | -
rxn10124: NADH dehydrogenase (demethylmenaquinone-8 & 2.8 protons) | NADH [cytosol] + 3.8 H+ [cytosol] + 2-Demethylmenaquinone 8 [cytosol] => NAD [cytosol] + 2-Demethylmenaquinol 8 [cytosol] + 2.8 H+ [extracellularC] | several | 1.6.5.3 | - | -
t_Menaquinone 8 | Menaquinone 8 [boundary] <=> Menaquinone 8 [cytosol] | several | - | - | -
rxn08973: NADH dehydrogenase (menaquinone-8 & 3 protons) (periplasm) | NADH [cytosol] + 4 H+ [cytosol] + Menaquinone 8 [cytosol] => NAD [cytosol] + Menaquinol 8 [cytosol] + 3 H+ [extracellularC] | several | 1.6.5.3 | - | -
rxn10123: NADH dehydrogenase (menaquinone-8 & 2 protons) | NADH [cytosol] + 3 H+ [cytosol] + Menaquinone 8 [cytosol] => NAD [cytosol] + Menaquinol 8 [cytosol] + 2 H+ [extracellularC] | several | 1.6.5.3 | - | -
t_Ubiquinone-8 | Ubiquinone-8 [boundary] <=> Ubiquinone-8 [cytosol] | several | - | - | -
t_2-Oxobutyrate | 2-Oxobutyrate [boundary] <=> 2-Oxobutyrate [cytosol] | several | - | - | -
t_3MOP | 3MOP [boundary] <=> 3MOP [cytosol] | several | - | - | -
t_Glycerol-3-phosphate | Glycerol-3-phosphate [boundary] <=> Glycerol-3-phosphate [cytosol] | several | - | - | -
t_H+ | H+ [boundary] <=> H+ [cytosol] | several | - | - | -
t_Nicotinamide ribonucleotide | Nicotinamide ribonucleotide [boundary] <=> Nicotinamide ribonucleotide [cytosol] | several | - | - | -
t_PAN | PAN [boundary] <=> PAN [cytosol] | several | - | - | -
t_Pyridoxal phosphate | Pyridoxal phosphate [boundary] <=> Pyridoxal phosphate [cytosol] | several | - | - | -
t_Zn2+ | Zn2+ [boundary] <=> Zn2+ [cytosol] | several | - | - | -
t_1,2-Diacyl-sn-glycerol dioctadecanoyl | 1,2-Diacyl-sn-glycerol dioctadecanoyl [boundary] <=> 1,2-Diacyl-sn-glycerol dioctadecanoyl [cytosol] | several | - | - | -
t_meso-2,6-Diaminopimelate | meso-2,6-Diaminopimelate [boundary] <=> meso-2,6-Diaminopimelate [cytosol] | several | - | - | -
t_L-Serine | L-Serine [boundary] <=> L-Serine [cytosol] | several | - | - | -
t_D-Fructose | D-Fructose [boundary] <=> D-Fructose [cytosol] | several | - | - | -
t_D-Mannose | D-Mannose [boundary] <=> D-Mannose [cytosol] | several | - | - | -
t_L-Rhamnose | L-Rhamnose [boundary] <=> L-Rhamnose [cytosol] | several | - | - | -
t_beta D-Galactose | beta D-Galactose [boundary] <=> beta D-Galactose [cytosol] | several | - | - | -
t_L-Fucose | L-Fucose [boundary] <=> L-Fucose [cytosol] | several | - | - | -
t_Arabinan | Arabinan [boundary] <=> Arabinan [cytosol] | several | - | - | -
t_Starch | Starch [boundary] <=> Starch [cytosol] | several | - | - | -
t_octanoate | octanoate [boundary] <=> octanoate [cytosol] | several | - | - | -
t_Melibiose | Melibiose [boundary] <=> Melibiose [cytosol] | several | - | - | -
t_Amylose | Amylose [boundary] <=> Amylose [cytosol] | several | - | - | -
t_Raffinose_Melitose | Melitose [boundary] <=> Melitose [cytosol] | several | - | - | -
t_Isovaleric_acid | Isovaleric acid [boundary] <=> Isovaleric acid [cytosol] | several | - | - | -
t_H2O2 | H2O2 [boundary] <=> H2O2 [cytosol] | several | - | - | -
rxn08972: NADH dehydrogenase (ubiquinone-8 & 3 protons) (periplasm) | NADH [cytosol] + 4 H+ [cytosol] + Ubiquinone-8 [cytosol] => NAD [cytosol] + Ubiquinol-8 [cytosol] + 3 H+ [extracellularC] | several | 1.6.5.3 | - | -
rxn06111: NADH:ubiquinone oxidoreductase | QH2 [cytosol] => Q [cytosol] + 2 H+ [extracellularC] | several | 1.6.5.3, 1.6.99.3 | - | -
rxn13726: NADH dehydrogenase (ubiquinone-8 & 4 protons) | NADH [cytosol] + 5 H+ [cytosol] + Ubiquinone-8 [cytosol] => NAD [cytosol] + Ubiquinol-8 [cytosol] + 4 H+ [extracellularC] | several | 1.6.5.3 | - | -
rxn13729: NADH dehydrogenase (methylmenaquinone-7 & 4 protons) | NADH [cytosol] + 5 H+ [cytosol] + methylmenaquinone 7 [cytosol] => NAD [cytosol] + methymenaquinol 7 [cytosol] + 4 H+ [extracellularC] | several | 1.6.5.3 | - | -
rxn10122: NADH dehydrogenase (ubiquinone-8 & 3.5 protons) | NADH [cytosol] + 4.5 H+ [cytosol] + Ubiquinone-8 [cytosol] => NAD [cytosol] + Ubiquinol-8 [cytosol] + 3.5 H+ [extracellularC] | several | 1.6.5.3 | - | -
t_Sulfite | Sulfite [boundary] <=> Sulfite [cytosol] | several | - | - | -